EMBL GEMs Acetobacter okinawensis JCM 25146: Purine and Pyrimidine Biosynthesis
Organism: Acetobacter okinawensis JCM 25146
20 reactions and 11 genes.
The model file names no subsystems; reactions are grouped by the subsystem or pathway that their identifiers have in BiGG, VMH, KEGG or MetaCyc, so a group may be only a fragment of its pathway.

1. Phosphoribosylaminoimidazole carboxylase (mutase rxn), EC 5.4.99.18
   5-amino-1-(5-phospho-D-ribosyl)imidazole-4-carboxylate <=> 5-phosphoribosyl-5-carboxyaminoimidazole  (cytosol)
   Genes: WP_035371686.1

2. Aspartate carbamoyltransferase, EC 2.1.3.2
   L-Aspartate + Carbamoyl phosphate => N-Carbamoyl-L-aspartate + H+ + Phosphate  (cytosol)
   Genes: WP_025827260.1

3. Dihydroorotase, EC 3.5.2.3
   (S)-Dihydroorotate + H2O <=> N-Carbamoyl-L-aspartate + H+  (cytosol)
   Genes: WP_025825440.1 or WP_025827262.1

4. CTP synthase (glutamine), EC 6.3.4.2
   ATP + L-Glutamine + H2O + UTP => ADP + CTP + L-Glutamate + 2 H+ + Phosphate  (cytosol)

5. Dihydoorotic acid dehydrogenase  irreversible, EC 1.3.99.11
   (S)-Dihydroorotate + O2 => Hydrogen peroxide + Orotate  (cytosol)

6. Orotate phosphoribosyltransferase, EC 2.4.2.10
   Orotidine 5'-phosphate + Diphosphate <=> Orotate + 5-Phospho-alpha-D-ribose 1-diphosphate  (cytosol)
   Genes: WP_025824985.1

7. Glutamine phosphoribosyldiphosphate amidotransferase, EC 2.4.2.14
   L-Glutamine + H2O + 5-Phospho-alpha-D-ribose 1-diphosphate => L-Glutamate + Diphosphate + 5-Phospho-beta-D-ribosylamine  (cytosol)

8. Phosphoribosylglycinamide synthase, EC 6.3.4.13
   ATP + Glycine + 5-Phospho-beta-D-ribosylamine <=> ADP + N1-(5-Phospho-D-ribosyl)glycinamide + H+ + Phosphate  (cytosol)
   Genes: WP_025827641.1

9. Phosphoribosylglycinamide formyltransferase, EC 2.1.2.2
   10-Formyltetrahydrofolate + N1-(5-Phospho-D-ribosyl)glycinamide <=> N2-Formyl-N1-(5-phospho-D-ribosyl)glycinamide + H+ + 5,6,7,8-Tetrahydrofolate  (cytosol)
   Genes: WP_025827639.1

10. Phosphoribosylformylglycinamidine synthase, EC 6.3.5.3
   ATP + N2-Formyl-N1-(5-phospho-D-ribosyl)glycinamide + L-Glutamine + H2O => ADP + 2-(Formamido)-N1-(5-phospho-D-ribosyl)acetamidine + L-Glutamate + H+ + Phosphate  (cytosol)
   Genes: WP_025825211.1

11. Phosphoribosylaminoimidazole synthase, EC 6.3.3.1
   ATP + 2-(Formamido)-N1-(5-phospho-D-ribosyl)acetamidine => ADP + 5-amino-1-(5-phospho-D-ribosyl)imidazole + 2 H+ + Phosphate  (cytosol)
   Genes: WP_025827641.1

12. Phosphoribosylaminoimidazole carboxylase, EC 6.3.4.18
   5-amino-1-(5-phospho-D-ribosyl)imidazole + ATP + Bicarbonate => 5-phosphoribosyl-5-carboxyaminoimidazole + ADP + H+ + Phosphate  (cytosol)

13. Phosphoribosylaminoimidazolecarboxamide formyltransferase, EC 2.1.2.3
   10-Formyltetrahydrofolate + 5-Amino-1-(5-Phospho-D-ribosyl)imidazole-4-carboxamide <=> 5-Formamido-1-(5-phospho-D-ribosyl)imidazole-4-carboxamide + 5,6,7,8-Tetrahydrofolate  (cytosol)
   Genes: WP_025826587.1

14. IMP cyclohydrolase, EC 3.5.4.10
   H2O + IMP <=> 5-Formamido-1-(5-phospho-D-ribosyl)imidazole-4-carboxamide  (cytosol)
   Genes: WP_025826587.1

15. IMP dehydrogenase, EC 1.1.1.205
   H2O + IMP + Nicotinamide adenine dinucleotide => H+ + Nicotinamide adenine dinucleotide - reduced + Xanthosine 5'-phosphate  (cytosol)

16. GMP synthase, EC 6.3.5.2
   ATP + Ammonium + Xanthosine 5'-phosphate => AMP + GMP + 2 H+ + Diphosphate  (cytosol)
   Genes: WP_025826427.1

17. GMP synthase, EC 6.3.5.2
   ATP + L-Glutamine + H2O + Xanthosine 5'-phosphate => AMP + L-Glutamate + GMP + 2 H+ + Diphosphate  (cytosol)
   Genes: WP_025826427.1

18. Orotidine-5'-phosphate decarboxylase, EC 4.1.1.23
   H+ + Orotidine 5'-phosphate => CO2 + UMP  (cytosol)

19. Phosphoribosylaminoimidazolesuccinocarboxamide synthase, EC 6.3.2.6
   5-amino-1-(5-phospho-D-ribosyl)imidazole-4-carboxylate + L-Aspartate + ATP => (S)-2-[5-Amino-1-(5-phospho-D-ribosyl)imidazole-4-carboxamido]succinate + ADP + H+ + Phosphate  (cytosol)
   Genes: WP_025825214.1

20. Adenylosuccinate lyase, EC 4.3.2.2
   (S)-2-[5-Amino-1-(5-phospho-D-ribosyl)imidazole-4-carboxamido]succinate <=> 5-Amino-1-(5-Phospho-D-ribosyl)imidazole-4-carboxamide + Fumarate  (cytosol)

Genes: WP_025826587.1, WP_035371686.1, WP_025827260.1, WP_025825440.1, WP_025827262.1, WP_025827639.1, WP_025826427.1, WP_025824985.1, WP_025827641.1, WP_025825214.1, WP_025825211.1